Organism: Paenibacillus contaminans. Proteins placed by automatic annotation (unreviewed entries).

Sub-pathway: 2-oxobutanoate from L-threonine
Step 1 of 1: threonine ammonia-lyase (EC 4.3.1.19). Genes: ilvA (DQG23_07715, A0A329MPV6)
  L-threonine = 2-oxobutanoate + NH4(+) [RHEA:22108]

Sub-pathway: 2-oxobutanoate from pyruvate
Step 1 of 3: (R)-citramalate synthase (EC 2.3.3.21). Genes: DQG23_39370 (A0A329LP69)
  pyruvate + acetyl-CoA + H2O = (3R)-citramalate + CoA + H(+) [RHEA:19045]

Sub-pathway: L-isoleucine from 2-oxobutanoate
Step 1 of 4: acetolactate synthase (EC 2.2.1.6). Genes: ilvB (DQG23_10895, A0A329MMS1), DQG23_10890 (A0A329MNE1), ilvB (DQG23_05600, A0A329MR56), DQG23_05595 (A0A329MRJ5)
  2 pyruvate + H(+) = (2S)-2-acetolactate + CO2 [RHEA:25249]
Step 2 of 4: ketol-acid reductoisomerase (NADP(+)) (EC 1.1.1.86); ketol-acid reductoisomerase [NAD(P)(+)] (EC 1.1.1.383). Genes: ilvC (DQG23_10885, A0A329MN20)
  (2R)-2,3-dihydroxy-3-methylbutanoate + NADP(+) = (2S)-2-acetolactate + NADPH + H(+) [RHEA:22068]
  (2R,3R)-2,3-dihydroxy-3-methylpentanoate + NADP(+) = (S)-2-ethyl-2-hydroxy-3-oxobutanoate + NADPH + H(+) [RHEA:13493]
Step 3 of 4: dihydroxy-acid dehydratase (EC 4.2.1.9). Genes: ilvD (DQG23_38985, A0A329LT70)
  (2R)-2,3-dihydroxy-3-methylbutanoate = 3-methyl-2-oxobutanoate + H2O [RHEA:24809]
  (2R,3R)-2,3-dihydroxy-3-methylpentanoate = (S)-3-methyl-2-oxopentanoate + H2O [RHEA:27694]
Step 3 of 4: dihydroxy-acid dehydratase (EC 4.2.1.9). Genes: ilvD (DQG23_06555, A0A329MTJ5)
  (2R,3R)-2,3-dihydroxy-3-methylpentanoate = (S)-3-methyl-2-oxopentanoate + H2O [RHEA:27694]
  (2R)-2,3-dihydroxy-3-methylbutanoate = 3-methyl-2-oxobutanoate + H2O [RHEA:24809]
Step 4 of 4: branched-chain-amino-acid transaminase (EC 2.6.1.42). Genes: DQG23_12790 (A0A329MMW8)
  L-isoleucine + 2-oxoglutarate = (S)-3-methyl-2-oxopentanoate + L-glutamate [RHEA:24801]
  L-valine + 2-oxoglutarate = 3-methyl-2-oxobutanoate + L-glutamate [RHEA:24813]
  L-leucine + 2-oxoglutarate = 4-methyl-2-oxopentanoate + L-glutamate [RHEA:18321]

Pathway: L-isoleucine biosynthesis (amino-acid biosynthesis) in Paenibacillus contaminans.
